Tp57577_TGAC_v2_gene37873 targets
Trifolium pratense, PlantRegMap

Method: promoter motif matches that lie in conserved elements or pass the FunTFBS conservation filter

Targets with a functional binding site (FunTFBS) (15):
Tp57577_TGAC_v2_gene10527, Tp57577_TGAC_v2_gene10632, Tp57577_TGAC_v2_gene33391, Tp57577_TGAC_v2_gene17092, Tp57577_TGAC_v2_gene30938, Tp57577_TGAC_v2_gene24335, Tp57577_TGAC_v2_gene1438, Tp57577_TGAC_v2_gene33809, Tp57577_TGAC_v2_gene10073, Tp57577_TGAC_v2_gene35824, Tp57577_TGAC_v2_gene7762, Tp57577_TGAC_v2_gene8888, Tp57577_TGAC_v2_gene39014, Tp57577_TGAC_v2_gene37349, Tp57577_TGAC_v2_gene30948

Targets with a motif in a conserved element (12):
Tp57577_TGAC_v2_gene11822, Tp57577_TGAC_v2_gene29562, Tp57577_TGAC_v2_gene30267, Tp57577_TGAC_v2_gene3093, Tp57577_TGAC_v2_gene31359, Tp57577_TGAC_v2_gene33640, Tp57577_TGAC_v2_gene3884, Tp57577_TGAC_v2_gene3889, Tp57577_TGAC_v2_gene4888, Tp57577_TGAC_v2_gene5465, Tp57577_TGAC_v2_gene6012, Tp57577_TGAC_v2_gene9896
